K4BP21
Organism: Solanum lycopersicum

Ligands in cell-cell communication lists:
SlMMP1: listed by PlantPhoneDB; from orthologs
SlMMP2: listed by PlantPhoneDB; from orthologs